Tyrosine metabolism in Bacteroides acidifaciens ERR2221207
Subsystem of AGORA2 Bacteroides acidifaciens ERR2221207, a genome-scale metabolic model of Bacteroides acidifaciens ERR2221207, version 2.01. It holds 3 reactions and 7 genes.

reaction | equation | compartment | EC | gene rule | PMID
prephenate dehydrogenase | NAD+ + Prephenate → 3-(4-hydroxyphenyl)pyruvate + CO2 + NADH | cytosol | 1.3.1.12 | ERR2221207.contigs.RAST.CDS.1353 | -
Tyrosine Transaminase | 2-Oxoglutarate + L-tyrosine ⇌ 3-(4-hydroxyphenyl)pyruvate + L-glutamate | cytosol | 2.6.1.1, 2.6.1.5, 2.6.1.57, 2.6.1.9 | (ERR2221207.contigs.RAST.CDS.1351 or ERR2221207.contigs.RAST.CDS.2531 or ERR2221207.contigs.RAST.CDS.1209 or ERR2221207.contigs.RAST.CDS.2174) or ERR2221207.contigs.RAST.CDS.1351 or (ERR2221207.contigs.RAST.CDS.2650 and ERR2221207.contigs.RAST.CDS.3497) | -
PrephenateNADP+ oxidoreductase(decarboxylating) | NADP+ + Prephenate → 3-(4-hydroxyphenyl)pyruvate + CO2 + NADPH | cytosol | 1.3.1.13 | ERR2221207.contigs.RAST.CDS.1353 | -

Genes: ERR2221207.contigs.RAST.CDS.1353, ERR2221207.contigs.RAST.CDS.1351, ERR2221207.contigs.RAST.CDS.2531, ERR2221207.contigs.RAST.CDS.1209, ERR2221207.contigs.RAST.CDS.2174, ERR2221207.contigs.RAST.CDS.2650, ERR2221207.contigs.RAST.CDS.3497